Target: Vps37c
Organism: Mus musculus (translated from human by orthology)
Identifier: Q8R105
Protein name: Vacuolar protein sorting-associated protein 37C

Regulation collected from pathway and interaction resources:
Tbk1 (Serine/threonine-protein kinase TBK1) inhibits Vps37c [SIGNOR; PMID 21270402]
Binding partners, no direction known: CK137956 [HuRI, IntAct; PMID 25416956, 32296183]; Cep55 [HINT, HPRD, HuRI, IntAct, Lit-BM-17, SPIKE; PMID 17853893, 25416956, 32296183]; Dazap2 [HuRI, IntAct; PMID 25416956, 32296183]; Hgs [HINT, HPRD; PMID 15509564]; Mapk1ip1l [HuRI, IntAct; PMID 25416956, 32296183]; Pdcd6 [HuRI, IntAct; PMID 25416956, 32296183]; Pknox1 [HuRI, IntAct; PMID 31515488, 32296183]; Sorbs3 [HuRI, IntAct; PMID 25416956, 32296183]; Stam2 [HuRI, IntAct; PMID 25416956, 32296183]; Tfg [HuRI, IntAct; PMID 25416956, 32296183]; Tle5 [HuRI, InnateDB; PMID 25416956]; Tsg101 [HINT, HPRD, HuRI, IntAct, Lit-BM-17, Wang; PMID 15509564, 24284069, 35271311, 25416956, 32296183, 21757351]; Wwp2 [HuRI, IntAct; PMID 25416956, 32296183]; Xiap [HuRI, InnateDB, IntAct; PMID 25416956, 31515488, 32296183]